Fatty acid beta-oxidation in Pedobacter africanus

Class: Lipid metabolism. Proteins placed by automatic annotation (unreviewed entries).

Member: 3-hydroxyacyl-CoA dehydrogenase (EC 1.1.1.35). Genes: SAMN04488524_2730 (A0A1W2BXF3)
  a (3S)-3-hydroxyacyl-CoA + NAD(+) = a 3-oxoacyl-CoA + NADH + H(+) [RHEA:22432]
